Polypeptide chain elongation in Neisseria cinerea

Class: Protein biosynthesis. Proteins placed by automatic annotation (unreviewed entries).

Other members. Genes: efp (I6G28_04165, A0A7T3EV22)
